XMP biosynthesis via de novo pathway in Jiangella mangrovi

Class: Purine metabolism. Proteins placed by automatic annotation (unreviewed entries).

Sub-pathway: XMP from IMP
Step 1 of 1: IMP dehydrogenase (EC 1.1.1.205). Genes: guaB (HD601_002802, A0A7W9GQV6)
  IMP + NAD(+) + H2O = XMP + NADH + H(+) [RHEA:11708]
